Membrane bioenergetics in Fictibacillus enclensis NIO 1003
Subsystem of EMBL GEMs Fictibacillus enclensis NIO 1003, a genome-scale metabolic model of Fictibacillus enclensis NIO 1003. It holds 4 reactions and 9 genes.
The model file names no subsystems; reactions are grouped by the subsystem or pathway that their identifiers have in BiGG, VMH, KEGG or MetaCyc, so a group may be only a fragment of its pathway.

1. FMN reductase  NADPH dependent
   FMN + H+ + NADPH -> NADP+ + Flavin mononucleotide reduced  (cytosol)
   Genes: WP_061971367.1

2. Menaquinol oxidase  71 protons
   2 H+ [cytosol] + 0.5 O2 [cytosol] + Menaquinol 7 [cytosol] -> H2O [cytosol] + 2 H+ [extracellular space] + Menaquinone 7 [cytosol]
   Genes: WP_061972540.1 and WP_061972541.1

3. NADH dehydrogenase  Menaquinone 7  no proton
   H+ + NADH + Menaquinone 7 -> NAD+ + Menaquinol 7  (cytosol)
   Genes: WP_061972242.1 or WP_061972271.1

4. Menauinol oxidase  72 protons
   4 H+ [cytosol] + 0.5 O2 [cytosol] + Menaquinol 7 [cytosol] -> H2O [cytosol] + 4 H+ [extracellular space] + Menaquinone 7 [cytosol]
   Genes: WP_061973252.1 and WP_061973254.1 and WP_061973257.1 and WP_082635850.1

Genes: WP_061972540.1, WP_061972541.1, WP_061973252.1, WP_061973254.1, WP_061973257.1, WP_082635850.1, WP_061971367.1, WP_061972242.1, WP_061972271.1